One subsystem of EMBL GEMs Providencia heimbachae P12672, a genome-scale metabolic model of Providencia heimbachae P12672: 138 reactions and 73 genes.
The model file names no subsystems; reactions are grouped by the subsystem or pathway that their identifiers have in BiGG, VMH, KEGG or MetaCyc, so a group may be only a fragment of its pathway.

- 2',3'-Cyclic UMP + H2O => 3'-UMP + H+ in the periplasm. 2',3'-cyclic-nucleotide phosphodiesterase (UMP) (periplasm) (EC 3.1.4.16), encoded by WP_068439237.1.
- 3'-UMP + H2O => Phosphate + Uridine in the periplasm. 3'-nucleotidase (UMP) (periplasm) (EC 3.1.3.6), encoded by WP_068439237.1.
- 2',3'-Cyclic CMP + H2O => 3'-cmp + H+ in the periplasm. 2',3'-cyclic-nucleotide phosphodiesterase (CMP) (periplasm) (EC 3.1.4.16), encoded by WP_068439237.1.
- 3'-cmp + H2O => Cytidine + Phosphate in the periplasm. 3'-nucleotidase (CMP) (periplasm) (EC 3.1.3.6), encoded by WP_068439237.1.
- 2',3'-Cyclic AMP + H2O => 3'-AMP + H+ in the periplasm. 2',3'-cyclic-nucleotide phosphodiesterase (AMP) (periplasm) (EC 3.1.4.16), encoded by WP_068439237.1.
- 3'-AMP + H2O => Adenosine + Phosphate in the periplasm. 3'-nucleotidase (AMP) (periplasm) (EC 3.1.3.6), encoded by WP_068439237.1.
- 2',3'-Cyclic GMP + H2O => 3'-GMP + H+ in the periplasm. 2',3'-cyclic-nucleotide phosphodiesterase (GMP) (periplasm) (EC 3.1.4.16), encoded by WP_068439237.1.
- 3'-GMP + H2O => Guanosine + Phosphate in the periplasm. 3'-nucleotidase (GMP) (periplasm) (EC 3.1.3.6), encoded by WP_068439237.1.
- AMP + ATP <=> 2 ADP in the cytosol. Adenylate kinase (EC 2.7.4.3), encoded by WP_068446162.1.
- AMP + GTP <=> ADP + GDP in the cytosol. Adentylate kinase (GTP) (EC 2.7.4.4), encoded by WP_068446162.1.
- ATP => CAMP + Diphosphate in the cytosol. Adenylate cyclase (EC 4.6.1.1), encoded by WP_068439763.1 or WP_068444567.1.
- CAMP + H2O => AMP + H+ in the cytosol. 3',5'-cyclic-nucleotide phosphodiesterase (EC 3.1.4.53), encoded by WP_068441103.1.
- AMP + H2O => Adenine + Alpha-D-Ribose 5-phosphate in the cytosol. AMP nucleosidase (EC 3.2.2.4), encoded by WP_068443721.1.
- Adenine + H+ + H2O => Hypoxanthine + Ammonium in the cytosol. Adenine deaminase (EC 3.5.4.2), encoded by WP_068439794.1.
- H2O + Hypoxanthine + NAD+ => H+ + NADH + Xanthine in the cytosol. Hypoxanthine dehydrogenase (EC 1.17.1.4), encoded by WP_068446339.1 or WP_068446350.1.
- Phosphate + Xanthosine <=> Alpha-D-Ribose 1-phosphate + Xanthine in the cytosol. Purine-nucleoside phosphorylase (Xanthosine) (EC 2.4.2.1), encoded by WP_068438018.1 or WP_068439119.1.
- Adenosine + Phosphate <=> Adenine + Alpha-D-Ribose 1-phosphate in the cytosol. Purine-nucleoside phosphorylase (Adenosine) (EC 2.4.2.1), encoded by WP_068438018.1 or WP_068439119.1.
- Adenine + 5-Phospho-alpha-D-ribose 1-diphosphate => AMP + Diphosphate in the cytosol. Adenine phosphoribosyltransferase (EC 2.4.2.8), encoded by WP_068446173.1.
- Deoxyadenosine + Phosphate <=> 2-Deoxy-D-ribose 1-phosphate + Adenine in the cytosol. Purine-nucleoside phosphorylase (Deoxyadenosine) (EC 2.4.2.1), encoded by WP_068438018.1 or WP_068439119.1.
- Deoxyuridine + Phosphate <=> 2-Deoxy-D-ribose 1-phosphate + Uracil in the cytosol. Deoxyuridine phosphorylase (EC 2.4.2.4), encoded by WP_068438018.1 or WP_068439114.1 or WP_068439119.1.
- Deoxyguanosine + Phosphate <=> 2-Deoxy-D-ribose 1-phosphate + Guanine in the cytosol. Purine-nucleoside phosphorylase (Deoxyguanosine) (EC 2.4.2.4), encoded by WP_068438018.1 or WP_068439119.1.
- Deoxyinosine + Phosphate <=> 2-Deoxy-D-ribose 1-phosphate + Hypoxanthine in the cytosol. Purine-nucleoside phosphorylase (Deoxyinosine) (EC 2.4.2.4), encoded by WP_068438018.1 or WP_068439119.1.
- Phosphate + Thymidine <=> 2-Deoxy-D-ribose 1-phosphate + Thymine in the cytosol. Thymidine phosphorylase (EC 2.4.2.4), encoded by WP_068439114.1.
- Hypoxanthine + 5-Phospho-alpha-D-ribose 1-diphosphate => IMP + Diphosphate in the cytosol. Hypoxanthine phosphoribosyltransferase (Hypoxanthine) (EC 2.4.2.8), encoded by WP_068439590.1 or WP_068446246.1.
- H2O + IMP => Inosine + Phosphate in the cytosol. 5'-nucleotidase (IMP) (EC 3.1.3.5), encoded by WP_068446135.1 or WP_068446370.1.
- H2O + Inosine => Hypoxanthine + D-Ribose in the cytosol. Inosine hydrolase (EC 3.2.2.8), encoded by WP_068445487.1.
- Inosine + Phosphate <=> Hypoxanthine + Alpha-D-Ribose 1-phosphate in the cytosol. Purine-nucleoside phosphorylase (Inosine) (EC 2.4.2.15), encoded by WP_068438018.1 or WP_068439119.1.
- Guanosine + Phosphate <=> Guanine + Alpha-D-Ribose 1-phosphate in the cytosol. Purine-nucleoside phosphorylase (Guanosine) (EC 2.4.2.15), encoded by WP_068438018.1 or WP_068439119.1.
- Guanine + H+ + H2O => Ammonium + Xanthine in the cytosol. Guanine deaminase (EC 3.5.4.3), encoded by WP_068439416.1.
- H2O + NAD+ + Xanthine => H+ + NADH + Urate in the cytosol. Xanthine dehydrogenase (EC 1.17.1.4), encoded by WP_068446339.1 or WP_068446350.1.
- 5-Phospho-alpha-D-ribose 1-diphosphate + Xanthine => Diphosphate + Xanthosine 5'-phosphate in the cytosol. Xanthine phosphoribosyltransferase (EC 2.4.2.8), encoded by WP_068439590.1.
- H2O + Xanthosine 5'-phosphate => Phosphate + Xanthosine in the cytosol. 5'-nucleotidase (XMP) (EC 3.1.3.5), encoded by WP_068446135.1 or WP_068446370.1.
- H2O + Xanthosine => D-Ribose + Xanthine in the cytosol. Xanthosine hydrolase (EC 3.2.2.1), encoded by WP_068445487.1.
- Guanine + 5-Phospho-alpha-D-ribose 1-diphosphate => GMP + Diphosphate in the cytosol. Guanine phosphoribosyltransferase (EC 2.4.2.8), encoded by WP_068439590.1 or WP_068446246.1.
- ATP + GMP <=> ADP + GDP in the cytosol. Guanylate kinase (GMP:ATP) (EC 2.7.4.8), encoded by WP_068438562.1.
- GMP + H2O => Guanosine + Phosphate in the cytosol. 5'-nucleotidase (GMP) (EC 3.1.3.5), encoded by WP_068446135.1 or WP_068446370.1.
- ATP + Guanosine => ADP + GMP + H+ in the cytosol. Guanosine kinase (EC 2.7.1.73), encoded by WP_068446155.1.
- Phosphate + Uridine <=> Alpha-D-Ribose 1-phosphate + Uracil in the cytosol. Pyrimidine-nucleoside phosphorylase (uracil) (EC 2.4.2.3), encoded by WP_068437674.1.
- 5-Phospho-alpha-D-ribose 1-diphosphate + Uracil => Diphosphate + UMP in the cytosol. Uracil phosphoribosyltransferase (EC 2.4.2.9), encoded by WP_068444455.1.
- H2O + UMP => Phosphate + Uridine in the cytosol. 5'-nucleotidase (UMP) (EC 3.1.3.5), encoded by WP_068439779.1 or WP_068446135.1 or WP_068446370.1.
- ATP + Uridine => ADP + H+ + UMP in the cytosol. Uridine kinase  ATPUridine (EC 2.7.1.48), encoded by WP_068438458.1.
- ATP + UMP <=> ADP + UDP in the cytosol. UMP kinase (EC 2.7.4.4), encoded by WP_068441256.1 or WP_068442191.1.
- GTP + Uridine => GDP + H+ + UMP in the cytosol. Uridine kinase (GTP:Uridine) (EC 2.7.1.48), encoded by WP_068438458.1 or WP_068441981.1.
- ATP + Inosine => ADP + H+ + IMP in the cytosol. Insosine kinase (EC 2.7.1.73), encoded by WP_068446155.1.
- 2 ATP + H+ => P1,P4-Bis(5'-adenosyl) tetraphosphate + Diphosphate in the cytosol. Ap4A synthetase (EC 2.7.7), encoded by WP_068445582.1.
- P1,P4-Bis(5'-adenosyl) tetraphosphate + H2O => 2 ADP + 2 H+ in the cytosol. Ap4A hydrolase (EC 3.6.1.41), encoded by WP_068441126.1.
- ATP + H+ + H2O => ITP + Ammonium in the cytosol. ATP amine hydrolysis (spontaneous) (EC 3.5.4.18), spontaneous (no gene).
- AMP + ITP <=> ADP + IDP in the cytosol. Adentylate kinase (ITP), encoded by WP_068446162.1.
- H2O + ITP => H+ + IDP + Phosphate in the cytosol. Nucleoside-triphosphatase (ITP) (EC 3.6.1.5), encoded by WP_068439155.1 or WP_068439815.1.
- H2O + ITP => H+ + IMP + Diphosphate in the cytosol. Nucleoside triphosphate pyrophosphorylase (itp) (EC 3.6.1.8), encoded by WP_068439531.1.
- Cytosine + H+ + H2O => Ammonium + Uracil in the cytosol. Cytosine deaminase (EC 3.5.4.1), encoded by WP_068445297.1.
- ATP + CMP <=> ADP + CDP in the cytosol. Cytidylate kinase (CMP) (EC 2.7.4.25), encoded by WP_068442191.1.
- ATP + CDP <=> ADP + CTP in the cytosol. Nucleoside-diphosphate kinase (ATP:CDP) (EC 2.7.4.6), encoded by WP_068445237.1 or WP_068446162.1.
- CTP + H2O => CDP + H+ + Phosphate in the cytosol. Nucleoside-triphosphatase (CTP) (EC 3.6.1.5), encoded by WP_068439815.1.
- CDP + Reduced thioredoxin => DCDP + H2O + Oxidized thioredoxin in the cytosol. Ribonucleoside-diphosphate reductase (CDP) (EC 1.17.4.1), encoded by WP_068439725.1 or (WP_068441391.1 and WP_073890058.1) or (WP_068444847.1 and WP_068444850.1) or (WP_068439725.1 and WP_068444847.1 and WP_068444850.1) or (WP_068444847.1 and WP_068444850.1 and WP_068446120.1).
- ATP + DCMP <=> ADP + DCDP in the cytosol. Cytidylate kinase (dCMP) (EC 2.7.4.25), encoded by WP_068442191.1.
- ATP + DCDP <=> ADP + DCTP in the cytosol. Nucleoside-diphosphate kinase (ATP:dCDP) (EC 2.7.4.6), encoded by WP_068445237.1 or WP_068446162.1.
- DCTP + H+ + H2O => DUTP + Ammonium in the cytosol. DCTP deaminase (EC 3.5.4.13), encoded by WP_068441984.1.
- DUTP + H2O => DUMP + H+ + Diphosphate in the cytosol. DUTP diphosphatase (EC 3.6.1.23), encoded by WP_068438035.1.
- DUMP + H2O => Deoxyuridine + Phosphate in the cytosol. 5'-nucleotidase (dUMP) (EC 3.1.3.89), encoded by WP_068439779.1 or WP_068444911.1 or WP_068446135.1 or WP_068446370.1.
- ATP + Deoxyuridine => ADP + DUMP + H+ in the cytosol. Deoxyuridine kinase (ATP:Deoxyuridine) (EC 2.7.1.21), encoded by WP_068444196.1.
- DUMP + 5,10-Methylenetetrahydrofolate => 7,8-Dihydrofolate + DTMP in the cytosol. Thymidylate synthase (EC 2.1.1.45), encoded by WP_068441164.1.
- ATP + DTMP <=> ADP + DTDP in the cytosol. DTMP kinase (EC 2.7.4.9), encoded by WP_068444651.1.
- ATP + DTDP <=> ADP + DTTP in the cytosol. Nucleoside-diphosphate kinase (ATP:dTDP) (EC 2.7.4.6), encoded by WP_068445237.1 or WP_068446162.1.
- DTTP + H2O => DTMP + H+ + Diphosphate in the cytosol. Nucleoside triphosphate pyrophosphorylase (dttp) (EC 3.6.1.19), encoded by WP_068446192.1.
- DTMP + H2O => Phosphate + Thymidine in the cytosol. 5'-nucleotidase (dTMP) (EC 3.1.3.89), encoded by WP_068439779.1 or WP_068444911.1 or WP_068446135.1 or WP_068446370.1.
- ATP + Thymidine => ADP + DTMP + H+ in the cytosol. Thymidine kinase (ATP:thymidine) (EC 2.7.1.21), encoded by WP_068444196.1.
- ATP + DUMP <=> ADP + DUDP in the cytosol. Uridylate kinase (dUMP) (EC 2.7.4.9), encoded by WP_068441256.1.
- ATP + DUDP <=> ADP + DUTP in the cytosol. Nucleoside-diphosphate kinase (ATP:dUDP) (EC 2.7.4.6), encoded by WP_068445237.1 or WP_068446162.1.
- DCTP + H2O => DCMP + H+ + Diphosphate in the cytosol. Nucleoside triphosphate pyrophosphorylase (dctp) (EC 3.6.1.65), encoded by WP_068446192.1 or WP_068446513.1.
- DCMP + H2O => Deoxycytidine + Phosphate in the cytosol. 5'-nucleotidase (dCMP) (EC 3.1.3.89), encoded by WP_068444911.1 or WP_068446135.1 or WP_068446370.1.
- Deoxycytidine + H+ + H2O => Deoxyuridine + Ammonium in the cytosol. Deoxycytidine deaminase (EC 3.5.4.5), encoded by WP_068441963.1 or WP_082787581.1.
- CDP + Glutaredoxin (reduced) => DCDP + Glutaredoxin (oxidized) + H2O in the cytosol. Ribonucleoside-diphosphate reductase (CDP) (glutaredoxin), encoded by (WP_068441391.1 and WP_068442049.1 and WP_073890058.1) or (WP_068441391.1 and WP_068443191.1 and WP_073890058.1) or (WP_068441391.1 and WP_068443638.1 and WP_073890058.1).
- CTP + H2O => CMP + H+ + Diphosphate in the cytosol. Nucleoside triphosphate pyrophosphorylase (ctp) (EC 3.6.1.8), encoded by WP_068446192.1 or WP_068446513.1.
- CTP + Reduced thioredoxin => DCTP + H2O + Oxidized thioredoxin in the cytosol. Ribonucleoside triphosphate reductase  CTP (EC 1.17.4.2), encoded by WP_068439956.1.
- CTP + Flavodoxin (reduced) - obsolete => DCTP + H2O + Flavodoxin (oxidized) - obsolete in the cytosol. Ribonucleoside-triphosphate reductase (CTP) (flavodoxin), encoded by (WP_068439956.1 and WP_068442167.1) or (WP_068439956.1 and WP_068445592.1) or (WP_068438183.1 and WP_068439954.1 and WP_068439956.1 and WP_068442167.1) or (WP_068438183.1 and WP_068439954.1 and WP_068439956.1 and WP_068445592.1).
- CTP + 2 Flavodoxin reduced + 2 H+ => DCTP + 2 Flavodoxin semi oxidized + H2O in the cytosol. Ribonucleoside-triphosphate reductase (CTP) (flavodoxin), encoded by (WP_068439956.1 and WP_068442167.1) or (WP_068439956.1 and WP_068445592.1) or (WP_068438183.1 and WP_068439954.1 and WP_068439956.1 and WP_068442167.1) or (WP_068438183.1 and WP_068439954.1 and WP_068439956.1 and WP_068445592.1).
- 2 GTP => 2 Diphosphate + Cyclic diguanosine monophosphate in the cytosol. Diguanylate cyclase, encoded by WP_042847751.1 or WP_068439254.1 or WP_068440032.1 or WP_068445686.1 or WP_068445688.1.
- GTP + H+ + H2O => Ammonium + XTP in the cytosol. GTP amine hydrolysis (spontaneous), spontaneous (no gene).
- H2O + XTP => H+ + Diphosphate + Xanthosine 5'-phosphate in the cytosol. Nucleoside triphosphate pyrophosphorylase (xtp) (EC 3.6.1.66), encoded by WP_068439531.1.
- H2O + 5-Phosphoguanylyl(3->5)guanosine => 2 GMP + H+ in the cytosol. Linear diguanylate phosphodiesterase, no gene assigned.
- H+ + Malonate semialdehyde + NADPH => 3-Hydroxypropanoate + NADP+ in the cytosol. Malonic semialdehyde reductase (EC 1.1.1.298), encoded by WP_068443991.1.
- ATP + GDP <=> ADP + GTP in the cytosol. Nucleoside-diphosphate kinase (ATP:GDP) (EC 2.7.4.6), encoded by WP_068445237.1 or WP_068446162.1.
- ATP + UDP <=> ADP + UTP in the cytosol. Nucleoside-diphosphate kinase (ATP:UDP) (EC 2.7.4.6), encoded by WP_068445237.1 or WP_068446162.1.
- H2O + UTP => H+ + Diphosphate + UMP in the cytosol. Nucleoside triphosphate pyrophosphorylase (utp) (EC 3.6.1.8), encoded by WP_068446192.1.
- Reduced thioredoxin + UTP => DUTP + H2O + Oxidized thioredoxin in the cytosol. Ribonucleoside triphosphate reductase  UTP (EC 1.17.4.2), encoded by WP_068439956.1.
- UTP + Flavodoxin (reduced) - obsolete => DUTP + H2O + Flavodoxin (oxidized) - obsolete in the cytosol. Ribonucleoside-triphosphate reductase (UTP) (flavodoxin), encoded by (WP_068439956.1 and WP_068442167.1) or (WP_068439956.1 and WP_068445592.1) or (WP_068438183.1 and WP_068439954.1 and WP_068439956.1 and WP_068442167.1) or (WP_068438183.1 and WP_068439954.1 and WP_068439956.1 and WP_068445592.1).
- 2 Flavodoxin reduced + 2 H+ + UTP => DUTP + 2 Flavodoxin semi oxidized + H2O in the cytosol. Ribonucleoside-triphosphate reductase (UTP) (flavodoxin), encoded by (WP_068439956.1 and WP_068442167.1) or (WP_068439956.1 and WP_068445592.1) or (WP_068438183.1 and WP_068439954.1 and WP_068439956.1 and WP_068442167.1) or (WP_068438183.1 and WP_068439954.1 and WP_068439956.1 and WP_068445592.1).
- ATP + H+ + Nicotinate D-ribonucleotide <=> Deamino-NAD+ + Diphosphate in the cytosol. Nicotinate-nucleotide adenylyltransferase (EC 2.7.7.18), encoded by WP_068441433.1.
- H2O + Xanthosine 5'-phosphate => Phosphate + Xanthosine in the periplasm. 5'-nucleotidase (XMP) (EC 3.1.3.5), encoded by WP_068442227.1 or WP_068444624.1 or WP_068446135.1.
- H2O + IMP => Inosine + Phosphate in the periplasm. 5'-nucleotidase (IMP) (EC 3.1.3.5), encoded by WP_068442227.1 or WP_068444624.1 or WP_068446135.1.
- DIMP + H2O => Deoxyinosine + Phosphate in the periplasm. 5'-nucleotidase (dIMP) (periplasm), encoded by WP_068442227.1 or WP_068446135.1.
- DUMP + H2O => Deoxyuridine + Phosphate in the periplasm. 5'-nucleotidase (dUMP) (EC 3.1.3.89), encoded by WP_068442227.1 or WP_068446135.1.
- H2O + UMP => Phosphate + Uridine in the periplasm. 5'-nucleotidase (UMP) (EC 3.1.3.5), encoded by WP_068442227.1 or WP_068444624.1 or WP_068446135.1.
- DCMP + H2O => Deoxycytidine + Phosphate in the periplasm. 5'-nucleotidase (dCMP) (EC 3.1.3.89), encoded by WP_068442227.1 or WP_068444624.1 or WP_068446135.1.
- CMP + H2O => Cytidine + Phosphate in the cytosol. 5'-nucleotidase (CMP) (EC 3.1.3.91), encoded by WP_068446135.1 or WP_068446370.1.
- Cytidine + H+ + H2O => Ammonium + Uridine in the cytosol. Cytidine deaminase (EC 3.5.4.5), encoded by WP_068441963.1 or WP_082787581.1.
- ATP + Cytidine => ADP + CMP + H+ in the cytosol. ATP:cytidine 5'-phosphotransferase (EC 2.7.1.48), encoded by WP_068438458.1.
- Cytidine + GTP => CMP + GDP + H+ in the cytosol. Cytidine kinase (GTP) (EC 2.7.1.48), encoded by WP_068438458.1 or WP_068441981.1.
- CMP + H2O => Cytidine + Phosphate in the periplasm. 5'-nucleotidase (CMP) (EC 3.1.3.91), encoded by WP_068442227.1 or WP_068444624.1 or WP_068446135.1.
- DTMP + H2O => Phosphate + Thymidine in the periplasm. 5'-nucleotidase (dTMP) (EC 3.1.3.89), encoded by WP_068442227.1 or WP_068444624.1 or WP_068446135.1.
- DAMP + H2O => Deoxyadenosine + Phosphate in the periplasm. 5'-nucleotidase (dAMP) (EC 3.1.3.89), encoded by WP_068442227.1 or WP_068444624.1 or WP_068446135.1.
- AMP + H2O => Adenosine + Phosphate in the cytosol. 5'-nucleotidase (AMP) (EC 3.1.3.5), encoded by WP_068446135.1 or WP_068446370.1.
- Adenosine + H+ + H2O => Inosine + Ammonium in the cytosol. Adenosine deaminase (EC 3.5.4.4), encoded by WP_068444026.1.
- Adenosine + ATP => ADP + AMP + H+ in the cytosol. Adenosine kinase (EC 2.7.1.74), encoded by WP_068446162.1.
- AMP + H2O => Adenosine + Phosphate in the periplasm. 5'-nucleotidase (AMP) (EC 3.1.3.5), encoded by WP_068442227.1 or WP_068444624.1 or WP_068446135.1.
- DGMP + H2O => Deoxyguanosine + Phosphate in the periplasm. 5'-nucleotidase (dGMP) (EC 3.1.3.89), encoded by WP_068442227.1 or WP_068444624.1 or WP_068446135.1.
- GMP + H2O => Guanosine + Phosphate in the periplasm. 5'-nucleotidase (GMP) (EC 3.1.3.5), encoded by WP_068442227.1 or WP_068444624.1 or WP_068446135.1.
- GTP + H2O => GDP + H+ + Phosphate in the cytosol. Nucleoside-triphosphatase (GTP) (EC 3.6.5.6), encoded by WP_068439815.1.
- GTP + H2O => GDP + H+ + Phosphate in the periplasm. Nucleoside-triphosphatase (GTP) (periplasm) (EC 3.6.5.6), no gene assigned.
- GTP + H2O => GMP + H+ + Diphosphate in the cytosol. Nucleoside triphosphate pyrophosphorylase (gtp) (EC 3.6.1.8), encoded by WP_068445673.1 or WP_068446192.1.
- ATP + H2O => AMP + H+ + Diphosphate in the cytosol. Nucleoside triphosphate pyrophosphorylase (atp) (EC 3.6.1.8), encoded by WP_068446192.1.
- GTP + H2O => Guanosine + Inorganic triphosphate in the cytosol. Nucleoside triphosphate tripolyhydrolase, encoded by WP_068446199.1.
- ADP + Reduced thioredoxin => DADP + H2O + Oxidized thioredoxin in the cytosol. Ribonucleoside-diphosphate reductase (ADP) (EC 1.17.4.1), encoded by WP_068439725.1 or (WP_068444847.1 and WP_068444850.1) or (WP_068439725.1 and WP_068444847.1 and WP_068444850.1) or (WP_068444847.1 and WP_068444850.1 and WP_068446120.1).
- ATP + DAMP <=> ADP + DADP in the cytosol. Deoxyadenylate kinase (EC 2.7.4.3), encoded by WP_068441077.1 or WP_068446162.1.
- ATP + DADP <=> ADP + DATP in the cytosol. Nucleoside-diphosphate kinase (ATP:dADP) (EC 2.7.4.6), encoded by WP_068445237.1 or WP_068446162.1.
- DATP + H+ + H2O => DITP + Ammonium in the cytosol. DATP amine hydrolysis (spontaneous), spontaneous (no gene).
- DITP + H2O => DIMP + H+ + Diphosphate in the cytosol. Nucleoside triphosphate pyrophosphorylase (ditp) (EC 3.6.1.66), encoded by WP_068439531.1.
- DIMP + H2O => Deoxyinosine + Phosphate in the cytosol. 5'-nucleotidase (dIMP), encoded by WP_068444911.1 or WP_068446370.1.
- DATP + H2O => DAMP + H+ + Diphosphate in the cytosol. Nucleoside triphosphate pyrophosphorylase (datp) (EC 3.6.1.19), encoded by WP_068443498.1 or WP_068446192.1.
- DAMP + H2O => Deoxyadenosine + Phosphate in the cytosol. 5'-nucleotidase (dAMP) (EC 3.1.3.89), encoded by WP_068444911.1 or WP_068446135.1 or WP_068446370.1.
- Deoxyadenosine + H+ + H2O => Deoxyinosine + Ammonium in the cytosol. Deoxyadenosine deaminase (EC 3.5.4.4), encoded by WP_068444026.1.
- ADP + Glutaredoxin (reduced) => DADP + Glutaredoxin (oxidized) + H2O in the cytosol. Ribonucleoside-diphosphate reductase (ADP) (glutaredoxin), encoded by (WP_068441391.1 and WP_068442049.1 and WP_073890058.1) or (WP_068441391.1 and WP_068443191.1 and WP_073890058.1) or (WP_068441391.1 and WP_068443638.1 and WP_073890058.1).
- GDP + Reduced thioredoxin => DGDP + H2O + Oxidized thioredoxin in the cytosol. Ribonucleoside-diphosphate reductase (GDP) (EC 1.17.4.1), encoded by WP_068439725.1 or (WP_068441391.1 and WP_073890058.1) or (WP_068444847.1 and WP_068444850.1) or (WP_068439725.1 and WP_068444847.1 and WP_068444850.1) or (WP_068444847.1 and WP_068444850.1 and WP_068446120.1).
- ATP + DGMP <=> ADP + DGDP in the cytosol. Deoxyguanylate kinase (dGMP:ATP) (EC 2.7.4.8), encoded by WP_068438562.1.
- ATP + DGDP <=> ADP + DGTP in the cytosol. Nucleoside-diphosphate kinase (ATP:dGDP) (EC 2.7.4.6), encoded by WP_068445237.1 or WP_068446162.1.
- DGTP + H2O => DGMP + H+ + Diphosphate in the cytosol. Nucleoside triphosphate pyrophosphorylase (dgtp) (EC 3.6.1.19), encoded by WP_068445673.1 or WP_068446192.1.
- DGMP + H2O => Deoxyguanosine + Phosphate in the cytosol. 5'-nucleotidase (dGMP) (EC 3.1.3.89), encoded by WP_068444911.1 or WP_068446135.1 or WP_068446370.1.
- DGTP + H2O => Deoxyguanosine + Inorganic triphosphate in the cytosol. Nucleoside triphosphate tripolyhydrolase (EC 3.1.5.1), encoded by WP_068446199.1.
- GDP + Glutaredoxin (reduced) => DGDP + Glutaredoxin (oxidized) + H2O in the cytosol. Ribonucleoside-diphosphate reductase (GDP) (glutaredoxin), encoded by (WP_068441391.1 and WP_068442049.1 and WP_073890058.1) or (WP_068441391.1 and WP_068443191.1 and WP_073890058.1) or (WP_068441391.1 and WP_068443638.1 and WP_073890058.1).
- Reduced thioredoxin + UDP => DUDP + H2O + Oxidized thioredoxin in the cytosol. Ribonucleoside-diphosphate reductase (UDP) (EC 1.17.4.1), encoded by WP_068439725.1 or (WP_068444847.1 and WP_068444850.1) or (WP_068439725.1 and WP_068444847.1 and WP_068444850.1) or (WP_068444847.1 and WP_068444850.1 and WP_068446120.1).
- Glutaredoxin (reduced) + UDP => DUDP + Glutaredoxin (oxidized) + H2O in the cytosol. Ribonucleoside-diphosphate reductase (UDP) (glutaredoxin), encoded by (WP_068441391.1 and WP_068442049.1 and WP_073890058.1) or (WP_068441391.1 and WP_068443191.1 and WP_073890058.1) or (WP_068441391.1 and WP_068443638.1 and WP_073890058.1).
- ATP + Reduced thioredoxin => DATP + H2O + Oxidized thioredoxin in the cytosol. Ribonucleoside triphosphate reductase  ATP (EC 1.17.4.2), encoded by WP_068439956.1.
- ATP + Flavodoxin (reduced) - obsolete => DATP + H2O + Flavodoxin (oxidized) - obsolete in the cytosol. Ribonucleoside-triphosphate reductase (ATP) (flavodoxin), encoded by (WP_068439956.1 and WP_068442167.1) or (WP_068439956.1 and WP_068445592.1) or (WP_068438183.1 and WP_068439954.1 and WP_068439956.1 and WP_068442167.1) or (WP_068438183.1 and WP_068439954.1 and WP_068439956.1 and WP_068445592.1).
- ATP + 2 Flavodoxin reduced + 2 H+ => DATP + 2 Flavodoxin semi oxidized + H2O in the cytosol. Ribonucleoside-triphosphate reductase (ATP) (flavodoxin), encoded by (WP_068439956.1 and WP_068442167.1) or (WP_068439956.1 and WP_068445592.1) or (WP_068438183.1 and WP_068439954.1 and WP_068439956.1 and WP_068442167.1) or (WP_068438183.1 and WP_068439954.1 and WP_068439956.1 and WP_068445592.1).
- GTP + Reduced thioredoxin => DGTP + H2O + Oxidized thioredoxin in the cytosol. Ribonucleoside triphosphate reductase  GTP (EC 1.17.4.2), encoded by WP_068439956.1.
- GTP + Flavodoxin (reduced) - obsolete => DGTP + H2O + Flavodoxin (oxidized) - obsolete in the cytosol. Ribonucleoside-triphosphate reductase (GTP) (flavodoxin), encoded by (WP_068439956.1 and WP_068442167.1) or (WP_068439956.1 and WP_068445592.1) or (WP_068438183.1 and WP_068439954.1 and WP_068439956.1 and WP_068442167.1) or (WP_068438183.1 and WP_068439954.1 and WP_068439956.1 and WP_068445592.1).
- 2 Flavodoxin reduced + GTP + 2 H+ => DGTP + 2 Flavodoxin semi oxidized + H2O in the cytosol. Ribonucleoside-triphosphate reductase (GTP) (flavodoxin), encoded by (WP_068439956.1 and WP_068442167.1) or (WP_068439956.1 and WP_068445592.1) or (WP_068438183.1 and WP_068439954.1 and WP_068439956.1 and WP_068442167.1) or (WP_068438183.1 and WP_068439954.1 and WP_068439956.1 and WP_068445592.1).

Subsystem: Nucleotide Salvage Pathway